A KEGG organism pathway
Organism: Phocaeicola coprophilus (Prokaryotes > Bacteria > Bacteroidota > Phocaeicola)
Projected from a reference pathway through KEGG orthologs, so not all of it need apply to this organism.

Reactions
* L-Glutamate => L-Glutamyl 5-phosphate. ATP + L-Glutamate <=> ADP + L-Glutamyl 5-phosphate (R00239, EC 2.7.2.11). Catalysed by glutamate 5-kinase: proB (I6J50_11250).
* L-Glutamyl 5-phosphate => L-Glutamate 5-semialdehyde. L-Glutamate 5-semialdehyde + Orthophosphate + NADP+ <=> L-Glutamyl 5-phosphate + NADPH + H+ (R03313, EC 1.2.1.41). Catalysed by glutamate-5-semialdehyde dehydrogenase: I6J50_11245.

The pathway described above: Carbapenem biosynthesis - Phocaeicola coprophilus
KEGG pathway pcop00332
Class: Metabolism > Biosynthesis of other secondary metabolites
